EMBL GEMs Halobacteroides halobius DSM 5150: Amino acids and related molecules
Organism: Halobacteroides halobius DSM 5150
11 reactions and 9 genes.
The model file names no subsystems; reactions are grouped by the subsystem or pathway that their identifiers have in BiGG, VMH, KEGG or MetaCyc, so a group may be only a fragment of its pathway.

1. Arginase, EC 3.5.3.1
   L-Arginine + H2O → Urea + L Ornithine  (cytosol)
   Genes: WP_015325963.1

2. Ornithine carbamoyltransferase, EC 2.1.3.3
   Carbamoyl phosphate + L Ornithine ⇌ L-Citrulline + H+ + Phosphate  (cytosol)
   Genes: WP_015326512.1

3. Ornithine transacetylase, EC 2.3.1.35
   N2-Acetyl-L-ornithine + L-Glutamate ⇌ N-Acetyl-L-glutamate + L Ornithine  (cytosol)
   Genes: WP_015326452.1

4. Dihydroxy acid dehydratase  2 3 dihydroxy 3 methylpentanoate
   (R)-2,3-Dihydroxy-3-methylpentanoate → H2O + R 2 Oxo 3 methylpentanoate  (cytosol)
   Genes: WP_015328109.1

5. Isoleucine dehydrogenase, EC 1.4.1.20, 1.4.1.9
   H2O + L-Isoleucine + NAD+ ⇌ H+ + NADH + Ammonium + R 2 Oxo 3 methylpentanoate  (cytosol)

6. Imidazole glycerol 3 phosphate synthase, EC 2.4.2.-, 4.1.3.-, 4.3.2.
   L-Glutamine + 5-[(5-phospho-1-deoxyribulos-1-ylamino)methylideneamino]-1-(5-phosphoribosyl)imidazole-4-carboxamide → 5-Amino-1-(5-Phospho-D-ribosyl)imidazole-4-carboxamide + D-erythro-1-(Imidazol-4-yl)glycerol 3-phosphate + L-Glutamate + 2 H+  (cytosol)
   Genes: WP_015326680.1

7. Imidazoleglycerol phosphate dehydratase, EC 4.2.1.19
   D-erythro-1-(Imidazol-4-yl)glycerol 3-phosphate + H+ → H2O + 3-(Imidazol-4-yl)-2-oxopropyl phosphate  (cytosol)
   Genes: WP_015326677.1

8. Histidinol phosphate transaminase, EC 2.6.1.9
   L-Glutamate + 3-(Imidazol-4-yl)-2-oxopropyl phosphate → 2-Oxoglutarate + H+ + L-Histidinol phosphate  (cytosol)
   Genes: WP_015327075.1

9. Phosphoribosyl AMP cyclohydrolase, EC 3.5.4.19
   H+ + H2O + 1-(5-Phosphoribosyl)-AMP → 1-(5-Phosphoribosyl)-5-[(5-phosphoribosylamino)methylideneamino]imidazole-4-carboxamide  (cytosol)
   Genes: WP_015326681.1

10. L methionine S oxide reductase  trdrd, EC 1.8.4.13, 1.8.4.14
   Reduced thioredoxin + L Methionine S oxide → H2O + L-Methionine + Oxidized thioredoxin  (cytosol)
   Genes: WP_015326564.1

11. L methionine S oxide reductase  H2O2
   Hydrogen peroxide + L-Methionine → H2O + L Methionine S oxide  (cytosol)
   Genes: WP_015326564.1

Genes: WP_015325963.1, WP_015328109.1, WP_015327075.1, WP_015326680.1, WP_015326677.1, WP_015326564.1, WP_015326512.1, WP_015326452.1, WP_015326681.1